Nitrotoluene degradation in Bacillus massilinigeriensis
Subsystem of 1805475.3 (emmamglass/ProbioticsAndWomensHealth), a genome-scale metabolic model of Bacillus massilinigeriensis. It holds 4 reactions and 3 genes.
The model file names no subsystems; reactions are grouped by the subsystem or pathway that their identifiers have in BiGG, VMH, KEGG or MetaCyc, so a group may be only a fragment of its pathway.
Gene identifiers with a prefix, such as mpl:Mpal_1679, appear to be sequence matches in KEGG and can belong to other species.

reaction | equation | compartment | EC | gene rule | PMID
rxn07804_c: rxn07804 | Trinitrotoluene + 2 NADPH + 2 H+ <-> 4-Hydroxylamino-2,6-dinitrotoluene + H2O + 2 NADP | cytosol | 1.-.-.- | mpl:Mpal_1679 or bww:bwei_1310 | -
rxn07807_c: rxn07807 | 2 NADH + 2 H+ + Trinitrotoluene <-> H2O + 2 NAD + 4-Hydroxylamino-2,6-dinitrotoluene | cytosol | 1.-.-.- | mpl:Mpal_1679 or bww:bwei_1310 | -
rxn07832_c: rxn07832 | 2 NADH + 2 H+ + Trinitrotoluene <-> 2-Hydroxylamino-4,6-dinitrotoluene + H2O + 2 NAD | cytosol | 1.-.-.- | mpl:Mpal_1679 or bww:bwei_1310 | -
rxn07826_c: acetyl-CoA:2,4-diamino-6-nitrotoluene N-acetyltransferase | 2,4-Diamino-6-nitrotoluene + Acetyl-CoA -> 4-Acetamido-2-amino-6-nitrotoluene + CoA | cytosol | 2.3.1.5 | mhad:B586_04480 | -

Genes: mpl:Mpal_1679, bww:bwei_1310, mhad:B586_04480